N(7)-methylguanine-tRNA biosynthesis in Flavobacterium pallidum

Class: tRNA modification. Proteins placed by automatic annotation (unreviewed entries).

Member: tRNA (guanine(46)-N(7))-methyltransferase (EC 2.1.1.33). Genes: trmB (HYN49_02070, A0A2S1SEI9)
  guanosine(46) in tRNA + S-adenosyl-L-methionine = N(7)-methylguanosine(46) in tRNA + S-adenosyl-L-homocysteine [RHEA:42708]
